# Nitrogen metabolism - Acidaminococcus intestini
KEGG pathway ain00910
Organism: Acidaminococcus intestini (Prokaryotes > Bacteria > other Bacillota > Acidaminococcus)
Genes are placed on KEGG's reference pathway by orthology. The organism may not use every step.
Class: Metabolism > Energy metabolism

[Reactions]
  Ammonia => L-Glutamine. ATP + L-Glutamate + Ammonia <=> ADP + Orthophosphate + L-Glutamine (R00253, EC 6.3.1.2). Catalysed by glutamine synthetase: glnA (Acin_0470).
  L-Glutamate <=> Ammonia. L-Glutamate + NAD+ + H2O <=> 2-Oxoglutarate + Ammonia + NADH + H+ (R00243, EC 1.4.1.2). Catalysed by glutamate dehydrogenase: Acin_0586.
  L-Glutamate <=> Ammonia. L-Glutamate + NADP+ + H2O <=> 2-Oxoglutarate + Ammonia + NADPH + H+ (R00248, EC 1.4.1.13). Catalysed by glutamate synthase (NADPH) small chain: gltD (Acin_2036).
  L-Glutamine => L-Glutamate. 2 L-Glutamate + NADP+ <=> L-Glutamine + 2-Oxoglutarate + NADPH + H+ (R00114, EC 1.4.1.13). Catalysed by glutamate synthase (NADPH) small chain: gltD.
  Hydroxylamine => Ammonia. Ammonia + NAD+ + H2O <=> Hydroxylamine + NADH + H+ (R00143, EC 1.7.99.1). Catalysed by hydroxylamine reductase: Acin_0374.
  2-Nitropropane => Nitrite. Ethylnitronate + Oxygen + Reduced FMN <=> Acetaldehyde + Nitrite + FMN + H2O (R00025, EC 1.13.12.16). Catalysed by nitronate monooxygenase: Acin_1620.
